Organism: Aneurinibacillus aneurinilyticus ATCC 12856. Proteins placed by automatic annotation (unreviewed entries).

Member: preQ1 synthase (EC 1.7.1.13). Genes: queF (HMPREF0083_03711, U1WZS7)
  7-aminomethyl-7-carbaguanine + 2 NADP(+) = 7-cyano-7-carbaguanine + 2 NADPH + 3 H(+) [RHEA:13409]
Member: tRNA-guanosine(34) preQ1 transglycosylase (EC 2.4.2.29). Genes: tgt (HMPREF0083_02422, U1X4M0)
  7-aminomethyl-7-carbaguanine + guanosine(34) in tRNA = 7-aminomethyl-7-carbaguanosine(34) in tRNA + guanine [RHEA:24104]
Member: S-adenosylmethionine:tRNA ribosyltransferase-isomerase (EC 2.4.99.17). Genes: queA (HMPREF0083_02421, U1YBK4)
  7-aminomethyl-7-carbaguanosine(34) in tRNA + S-adenosyl-L-methionine = epoxyqueuosine(34) in tRNA + adenine + L-methionine + 2 H(+) [RHEA:32155]
Member: epoxyqueuosine reductase (EC 1.17.99.6). Genes: queG (HMPREF0083_05708, U1WRP8)
  epoxyqueuosine(34) in tRNA + AH2 = queuosine(34) in tRNA + A + H2O [RHEA:32159]

Pathway: tRNA-queuosine biosynthesis (trna modification) in Aneurinibacillus aneurinilyticus ATCC 12856.
